Organism: Brassica rapa
Source: MapMan bin assignment (PLAZA 5.0)

Genes assigned to this bin (1):
- BraA02t06622Z

MapMan bin: Protein biosynthesis > ribosome biogenesis > small ribosomal subunit (SSU) > SSU processome > pre-40S ribosomal subunit nuclear assembly > assembly factor (UTP2/NOP14)
Identifier: 17.1.3.2.1.6
Parent bin: Protein biosynthesis > ribosome biogenesis > small ribosomal subunit (SSU) > SSU processome > pre-40S ribosomal subunit nuclear assembly
